L-threonine biosynthesis in Chitinophaga silvisoli

Class: Amino-acid biosynthesis. Proteins placed by automatic annotation (unreviewed entries).

Sub-pathway: L-threonine from L-aspartate
Step 1 of 5: aspartate kinase (EC 2.7.2.4). Genes: DXN04_17805 (A0A3E1P0X8), DXN04_12995 (A0A3E1P1Z7)
  L-aspartate + ATP = 4-phospho-L-aspartate + ADP [RHEA:23776]
Step 1 of 5: aspartate kinase (EC 2.7.2.4); homoserine dehydrogenase (EC 1.1.1.3). Genes: DXN04_17935 (A0A3E1P1F1)
  L-aspartate + ATP = 4-phospho-L-aspartate + ADP [RHEA:23776]
  L-homoserine + NAD(+) = L-aspartate 4-semialdehyde + NADH + H(+) [RHEA:15757]
  L-homoserine + NADP(+) = L-aspartate 4-semialdehyde + NADPH + H(+) [RHEA:15761]
Step 2 of 5: aspartate-semialdehyde dehydrogenase (EC 1.2.1.11). Genes: asd (DXN04_08285, A0A3E1P5V5)
  L-aspartate 4-semialdehyde + phosphate + NADP(+) = 4-phospho-L-aspartate + NADPH + H(+) [RHEA:24284]
Step 3 of 5: homoserine dehydrogenase (EC 1.1.1.3). Genes: DXN04_02580 (A0A3E1P880)
  L-homoserine + NADP(+) = L-aspartate 4-semialdehyde + NADPH + H(+) [RHEA:15761]
Step 4 of 5: homoserine kinase (EC 2.7.1.39). Genes: thrB (DXN04_17940, A0A3E1P0X1)
  L-homoserine + ATP = O-phospho-L-homoserine + ADP + H(+) [RHEA:13985]
Step 5 of 5: threonine synthase (EC 4.2.3.1). Genes: DXN04_17945 (A0A3E1P138)
  O-phospho-L-homoserine + H2O = L-threonine + phosphate [RHEA:10840]
